(+)-camphor biosynthesis

Organism: Cannabis sativa Purple Kush
Source: Csativa_pkCyc enzyme list, placed on PMN pathways by enzyme name (computationally predicted pathway/genome database)

Reactions in order:
1. geranyl diphosphate => (+)-bornyl-diphosphate (EC 5.5.1.8; GERANYL-DIPHOSPHATE-CYCLASE-RXN)
   no enzyme is linked to this step in the database
2. (+)-bornyl-diphosphate + H2O => (+)-borneol + diphosphate (EC 3.1.3; RXN-13046)
   no enzyme is linked to this step in the database
3. (+)-borneol + NAD+ => (+)-camphor + NADH + H+ (EC 1.1.1.198; +-BORNEOL-DEHYDROGENASE-RXN)
   enzyme: (+)-borneol dehydrogenase, encoded by PK29313.1, PK29563.1

Genes (2): PK29313.1, PK29563.1

Identifier: PWY-6990
Synonyms: (R)-camphor biosynthesis
Pathway class: Camphor Biosynthesis
Linked pathways: geranyl diphosphate -> geranyl diphosphate biosynthesis
Evidence in the reference record: computational

Summary (from the reference record of this pathway):
Camphor is a bicyclic monoterpene with a characteristic pungent odor and taste. Two enantiomers occur naturally - (+)-camphor, which is produced by several trees, including the camphor tree (Cinnamomum camphora), and (-)-camphor, which is found in essential oils of several plants (see (-)-camphor biosynthesis). (+)-camphor is one of the major components of the volatile oil of sage (Salvia officinalis), where it appears to function as a phytotoxin inhibiting the growth of competing grasses. Immature sage leaves synthesize and accumulate camphor most rapidly, and the camphor content of the leaves increases as they expand [PMID 16661761]. The first proposal for a pathway for (+)-camphor biosynthesis suggested that neryl diphosphate was converted to (+)-borneol, which was then dehydrogenated to camphor [PMID 10906]. Subsequent studies showed that a cyclic pyrophosphate intermediate was involved [PMID 921300] and that the preferred precursor was geranyl diphosphate, rather than neryl diphosphate [PMID 42356], leading to the pathway described here. The first pathway enzyme to be partially purifed and characterized was (+)-borneol dehydrogenase, which catalyzes the last step in the pathway [PMID 677891]. This was followed by a partial purification of (+)-bornyl-diphosphate diphosphatase [PMID 42357] and (+)-bornyl diphosphate synthase [PMID 42356, 9614092].
